Organism: Vanilla planifolia
Source: MapMan bin assignment (PLAZA 5.0)

Subgroup 1 (1):
HPP92_013626

Subgroup 2 (2):
HPP92_023163 HPP92_023162

Subgroup 3 (1):
HPP92_009257

Subgroup 4 (4):
HPP92_005843, HPP92_009247, HPP92_016990, HPP92_017005

Subgroup 5 (2):
HPP92_014597, HPP92_028256

Subgroup 6 (1):
HPP92_005519

Subgroup 7 (2):
HPP92_001879, HPP92_002243

Subgroup 8 (5):
HPP92_005812, HPP92_002307, HPP92_023221, HPP92_005779, HPP92_021954

Subgroup 9 (4):
HPP92_020616, HPP92_021720, HPP92_027019, HPP92_027027

Subgroup 10 (1):
HPP92_010385

Subgroup 11 (1):
HPP92_025001

MapMan bin: Protein homeostasis > ubiquitin-proteasome system > ubiquitin-fold protein deconjugation > ubiquitin deconjugation > UBP deubiquitinase activities
Identifier: 19.2.3.1.1
Parent bin: Protein homeostasis > ubiquitin-proteasome system > ubiquitin-fold protein deconjugation > ubiquitin deconjugation
Child terms with annotated genes: Protein homeostasis > ubiquitin-proteasome system > ubiquitin-fold protein deconjugation > ubiquitin deconjugation > UBP deubiquitinase activities > deubiquitinase (UBP1-2) (1); Protein homeostasis > ubiquitin-proteasome system > ubiquitin-fold protein deconjugation > ubiquitin deconjugation > UBP deubiquitinase activities > deubiquitinase (UBP26) (2); Protein homeostasis > ubiquitin-proteasome system > ubiquitin-fold protein deconjugation > ubiquitin deconjugation > UBP deubiquitinase activities > deubiquitinase (UBP27) (1); Protein homeostasis > ubiquitin-proteasome system > ubiquitin-fold protein deconjugation > ubiquitin deconjugation > UBP deubiquitinase activities > deubiquitinase (UBP3-4) (4); Protein homeostasis > ubiquitin-proteasome system > ubiquitin-fold protein deconjugation > ubiquitin deconjugation > UBP deubiquitinase activities > deubiquitinase (UBP5/8-11) (2); Protein homeostasis > ubiquitin-proteasome system > ubiquitin-fold protein deconjugation > ubiquitin deconjugation > UBP deubiquitinase activities > deubiquitinase (UBP6-7) (1); Protein homeostasis > ubiquitin-proteasome system > ubiquitin-fold protein deconjugation > ubiquitin deconjugation > UBP deubiquitinase activities > deubiquitinase (UBP12-13) (2); Protein homeostasis > ubiquitin-proteasome system > ubiquitin-fold protein deconjugation > ubiquitin deconjugation > UBP deubiquitinase activities > deubiquitinase (UBP15-21) (5); Protein homeostasis > ubiquitin-proteasome system > ubiquitin-fold protein deconjugation > ubiquitin deconjugation > UBP deubiquitinase activities > deubiquitinase (UBP22) (4); Protein homeostasis > ubiquitin-proteasome system > ubiquitin-fold protein deconjugation > ubiquitin deconjugation > UBP deubiquitinase activities > deubiquitinase (UBP23) (1); Protein homeostasis > ubiquitin-proteasome system > ubiquitin-fold protein deconjugation > ubiquitin deconjugation > UBP deubiquitinase activities > deubiquitinase (UBP24) (1)
